Cell cycle organisation > cytokinesis > phragmoplast microtubule organization > phragmoplast integrity regulator (Kinesin-12)
Cenchrus purpureus, MapMan bin assignment (PLAZA 5.0)

Identifier: 13.4.3.7
Parent bin: Cell cycle organisation > cytokinesis > phragmoplast microtubule organization

Genes assigned to this bin (7):
GWHGAORA006164, GWHGAORA015716, GWHGAORA019647, GWHGAORA034947, GWHGAORA049711, GWHGAORA050908, GWHGAORA058698
